2-deoxy-D-ribose 1-phosphate degradation in Panacibacter ginsenosidivorans

Class: Carbohydrate degradation. Proteins placed by automatic annotation (unreviewed entries).

Sub-pathway: D-glyceraldehyde 3-phosphate and acetaldehyde from 2-deoxy-alpha-D-ribose 1-phosphate
Step 2 of 2: deoxyribose-phosphate aldolase (EC 4.1.2.4). Genes: deoC (FRZ67_07480, A0A5B8V7B0), deoC (FRZ67_15720, A0A5B8VBF9)
  2-deoxy-D-ribose 5-phosphate = D-glyceraldehyde 3-phosphate + acetaldehyde [RHEA:12821]
